Organism: Punica granatum
Source: MapMan bin assignment (PLAZA 5.0)

Genes assigned to this bin (2):
- PGR031G3324
- PGR102G1878

MapMan bin: Lipid metabolism > fatty acid biosynthesis > citrate shuttle > ATP-dependent citrate lyase heterodimer > alpha chain
Identifier: 5.1.1.2.1
Parent bin: Lipid metabolism > fatty acid biosynthesis > citrate shuttle > ATP-dependent citrate lyase heterodimer
